Pathway: Chloroalkane and chloroalkene degradation - Qipengyuania aurantiaca
KEGG pathway qar00625
Organism: Qipengyuania aurantiaca (Prokaryotes > Bacteria > Alphaproteobacteria > Qipengyuania)
Projected from a reference pathway through KEGG orthologs, so not all of it need apply to this organism.
Only part of this genome's gene assignments is listed here.
Class: Metabolism > Xenobiotics biodegradation and metabolism

## Reactions
1,2-Dichloroethane => 2-Chloroethanol. 1,2-Dichloroethane + H2O <=> 2-Chloroethanol + Hydrochloric acid (R05284, EC 3.8.1.5). Catalysed by haloalkane dehalogenase: K3148_12520.
Chloroacetaldehyde => Chloroacetic acid. Chloroacetaldehyde + NAD+ + H2O <=> Chloroacetic acid + NADH + H+ (R05286, EC 1.2.1.3). Catalysed by aldehyde dehydrogenase (NAD+): K3148_07675.
trans-1,3-Dichloropropene => trans-3-Chloro-2-propene-1-ol. trans-1,3-Dichloropropene + H2O <=> trans-3-Chloro-2-propene-1-ol + Hydrochloric acid (R05367, EC 3.8.1.5). Catalysed by haloalkane dehalogenase: K3148_12520.
trans-3-Chloro-2-propene-1-ol => trans-3-Chloroallyl aldehyde. trans-3-Chloro-2-propene-1-ol + NAD+ <=> trans-3-Chloroallyl aldehyde + NADH + H+ (R05233, EC 1.1.1.1). Catalysed by S-(hydroxymethyl)glutathione dehydrogenase / alcohol dehydrogenase: K3148_03345, K3148_06925.
trans-3-Chloroallyl aldehyde => trans-3-Chloroacrylic acid. trans-3-Chloroallyl aldehyde + H2O <=> trans-3-Chloroacrylic acid + 2 H+ (R05237, EC 1.2.1.3). Catalysed by aldehyde dehydrogenase (NAD+): K3148_07675.
cis-1,3-Dichloropropene => cis-3-Chloro-2-propene-1-ol. cis-1,3-Dichloropropene + H2O <=> cis-3-Chloro-2-propene-1-ol + Hydrochloric acid (R05368, EC 3.8.1.5). Catalysed by haloalkane dehalogenase: K3148_12520.
cis-3-Chloro-2-propene-1-ol => cis-3-Chloroallyl aldehyde. cis-3-Chloro-2-propene-1-ol + NAD+ <=> cis-3-Chloroallyl aldehyde + NADH + H+ (R05234, EC 1.1.1.1). Catalysed by S-(hydroxymethyl)glutathione dehydrogenase / alcohol dehydrogenase: K3148_03345, K3148_06925.
cis-3-Chloroallyl aldehyde => cis-3-Chloroacrylic acid. cis-3-Chloroallyl aldehyde + H2O <=> cis-3-Chloroacrylic acid + 2 H+ (R05238, EC 1.2.1.3). Catalysed by aldehyde dehydrogenase (NAD+): K3148_07675.
